Organism: Mycobacterium marinum M. Proteins placed by automatic annotation (unreviewed entries).

Sub-pathway: phosphatidate from CDP-diacylglycerol
Step 1 of 1: CDP-diacylglycerol diphosphatase (EC 3.6.1.26). Genes: cdh (MMAR_3445, B2HIW3)
  a CDP-1,2-diacyl-sn-glycerol + H2O = a 1,2-diacyl-sn-glycero-3-phosphate + CMP + 2 H(+) [RHEA:15221]

Pathway: CDP-diacylglycerol degradation (phospholipid metabolism) in Mycobacterium marinum M.
